MapMan bin: Protein homeostasis > ubiquitin-proteasome system > membrane-associated protein degradation > ER-associated protein degradation (ERAD) > HRD1 E3 ubiquitin ligase complex > E3 ubiquitin ligase component HRD1
Species: Dioscorea dumetorum
Database: MapMan bin assignment (PLAZA 5.0)
Identifier: 19.2.4.2.1.1
Parent bin: Protein homeostasis > ubiquitin-proteasome system > membrane-associated protein degradation > ER-associated protein degradation (ERAD) > HRD1 E3 ubiquitin ligase complex

Genes assigned to this bin (2):
- DDU463G0003
- DDU556G1398
